Organism: Leersia perrieri
Source: PlantRegMap (part 2 of 4)
Method: promoter scan with the factor's binding motif, no further support

Genes with the motif in their promoter, continued:
LPERR03G04650, LPERR03G04690, LPERR03G04730, LPERR03G04740, LPERR03G04760, LPERR03G04770, LPERR03G04780, LPERR03G04790, LPERR03G04800, LPERR03G04930, LPERR03G04970, LPERR03G05040, LPERR03G05090, LPERR03G05130, LPERR03G05190, LPERR03G05200, LPERR03G05220, LPERR03G05250, LPERR03G05280, LPERR03G05320, LPERR03G05340, LPERR03G05350, LPERR03G05400, LPERR03G05460, LPERR03G05490,
LPERR03G05500, LPERR03G05640, LPERR03G05650, LPERR03G05670, LPERR03G05690, LPERR03G05760, LPERR03G05810, LPERR03G05830, LPERR03G05870, LPERR03G05930, LPERR03G06010, LPERR03G06040, LPERR03G06050, LPERR03G06090, LPERR03G06120, LPERR03G06180, LPERR03G06230, LPERR03G06260, LPERR03G06300, LPERR03G06340, LPERR03G06350, LPERR03G06360, LPERR03G06370, LPERR03G06430, LPERR03G06460,
LPERR03G06490, LPERR03G06500, LPERR03G06570, LPERR03G06600, LPERR03G06690, LPERR03G06720, LPERR03G06810, LPERR03G06850, LPERR03G06880, LPERR03G06930, LPERR03G06990, LPERR03G07080, LPERR03G07090, LPERR03G07100, LPERR03G07150, LPERR03G07160, LPERR03G07170, LPERR03G07180, LPERR03G07190, LPERR03G07200, LPERR03G07210, LPERR03G07220, LPERR03G07260, LPERR03G07290, LPERR03G07310,
LPERR03G07460, LPERR03G07480, LPERR03G07560, LPERR03G07570, LPERR03G07630, LPERR03G07640, LPERR03G07660, LPERR03G07680, LPERR03G07760, LPERR03G07770, LPERR03G07780, LPERR03G07860, LPERR03G08020, LPERR03G08100, LPERR03G08120, LPERR03G08130, LPERR03G08170, LPERR03G08200, LPERR03G08250, LPERR03G08290, LPERR03G08300, LPERR03G08320, LPERR03G08490, LPERR03G08680, LPERR03G08690,
LPERR03G08730, LPERR03G08760, LPERR03G08770, LPERR03G08790, LPERR03G08800, LPERR03G08890, LPERR03G08930, LPERR03G08940, LPERR03G08950, LPERR03G09010, LPERR03G09040, LPERR03G09060, LPERR03G09090, LPERR03G09120, LPERR03G09150, LPERR03G09360, LPERR03G09440, LPERR03G09450, LPERR03G09510, LPERR03G09590, LPERR03G09610, LPERR03G09660, LPERR03G09720, LPERR03G09800, LPERR03G09810,
LPERR03G09950, LPERR03G09980, LPERR03G10010, LPERR03G10080, LPERR03G10180, LPERR03G10200, LPERR03G10270, LPERR03G10340, LPERR03G10580, LPERR03G10640, LPERR03G10670, LPERR03G10750, LPERR03G10880, LPERR03G10910, LPERR03G10990, LPERR03G11060, LPERR03G11230, LPERR03G11290, LPERR03G11480, LPERR03G11520, LPERR03G11530, LPERR03G11570, LPERR03G11580, LPERR03G11660, LPERR03G11680,
LPERR03G11770, LPERR03G11850, LPERR03G12080, LPERR03G12100, LPERR03G12280, LPERR03G12330, LPERR03G12460, LPERR03G12490, LPERR03G12530, LPERR03G12620, LPERR03G12660, LPERR03G12710, LPERR03G12790, LPERR03G12830, LPERR03G12860, LPERR03G12950, LPERR03G13080, LPERR03G13090, LPERR03G13100, LPERR03G13200, LPERR03G13210, LPERR03G13220, LPERR03G13280, LPERR03G13290, LPERR03G13300,
LPERR03G13490, LPERR03G13560, LPERR03G13790, LPERR03G13860, LPERR03G13920, LPERR03G13970, LPERR03G14020, LPERR03G14040, LPERR03G14100, LPERR03G14170, LPERR03G14210, LPERR03G14380, LPERR03G14440, LPERR03G14480, LPERR03G14520, LPERR03G14530, LPERR03G14630, LPERR03G14640, LPERR03G14730, LPERR03G14750, LPERR03G14770, LPERR03G14800, LPERR03G14830, LPERR03G14850, LPERR03G14860,
LPERR03G14870, LPERR03G14880, LPERR03G14950, LPERR03G14970, LPERR03G14990, LPERR03G15000, LPERR03G15100, LPERR03G15110, LPERR03G15130, LPERR03G15140, LPERR03G15190, LPERR03G15210, LPERR03G15240, LPERR03G15260, LPERR03G15270, LPERR03G15330, LPERR03G15350, LPERR03G15380, LPERR03G15390, LPERR03G15460, LPERR03G15500, LPERR03G15510, LPERR03G15520, LPERR03G15540, LPERR03G15570,
LPERR03G15610, LPERR03G15630, LPERR03G15700, LPERR03G15730, LPERR03G15750, LPERR03G15770, LPERR03G15780, LPERR03G15810, LPERR03G15830, LPERR03G15880, LPERR03G15930, LPERR03G15950, LPERR03G15980, LPERR03G16040, LPERR03G16060, LPERR03G16100, LPERR03G16280, LPERR03G16340, LPERR03G16360, LPERR03G16380, LPERR03G16390, LPERR03G16400, LPERR03G16510, LPERR03G16530, LPERR03G16540,
LPERR03G16680, LPERR03G16730, LPERR03G16740, LPERR03G16770, LPERR03G16790, LPERR03G16860, LPERR03G16870, LPERR03G16900, LPERR03G16910, LPERR03G16950, LPERR03G17000, LPERR03G17040, LPERR03G17090, LPERR03G17140, LPERR03G17170, LPERR03G17200, LPERR03G17220, LPERR03G17230, LPERR03G17350, LPERR03G17410, LPERR03G17420, LPERR03G17460, LPERR03G17480, LPERR03G17590, LPERR03G17600,
LPERR03G17610, LPERR03G17640, LPERR03G17650, LPERR03G17660, LPERR03G17670, LPERR03G17820, LPERR03G17830, LPERR03G17840, LPERR03G17930, LPERR03G17940, LPERR03G17970, LPERR03G18010, LPERR03G18060, LPERR03G18070, LPERR03G18080, LPERR03G18090, LPERR03G18150, LPERR03G18180, LPERR03G18200, LPERR03G18210, LPERR03G18270, LPERR03G18300, LPERR03G18320, LPERR03G18430, LPERR03G18550,
LPERR03G18560, LPERR03G18590, LPERR03G18600, LPERR03G18610, LPERR03G18630, LPERR03G18660, LPERR03G18670, LPERR03G18770, LPERR03G18800, LPERR03G18840, LPERR03G18890, LPERR03G18900, LPERR03G18910, LPERR03G18940, LPERR03G19000, LPERR03G19100, LPERR03G19120, LPERR03G19130, LPERR03G19220, LPERR03G19230, LPERR03G19290, LPERR03G19300, LPERR03G19400, LPERR03G19430, LPERR03G19460,
LPERR03G19500, LPERR03G19550, LPERR03G19700, LPERR03G19710, LPERR03G19790, LPERR03G19920, LPERR03G19940, LPERR03G20010, LPERR03G20020, LPERR03G20040, LPERR03G20070, LPERR03G20120, LPERR03G20150, LPERR03G20180, LPERR03G20190, LPERR03G20200, LPERR03G20300, LPERR03G20400, LPERR03G20420, LPERR03G20440, LPERR03G20590, LPERR03G20630, LPERR03G20700, LPERR03G20710, LPERR03G20720,
LPERR03G20820, LPERR03G20870, LPERR03G20900, LPERR03G20950, LPERR03G20960, LPERR03G21020, LPERR03G21030, LPERR03G21040, LPERR03G21080, LPERR03G21090, LPERR03G21120, LPERR03G21130, LPERR03G21200, LPERR03G21220, LPERR03G21240, LPERR03G21250, LPERR03G21270, LPERR03G21280, LPERR03G21290, LPERR03G21330, LPERR03G21340, LPERR03G21360, LPERR03G21380, LPERR03G21500, LPERR03G21560,
LPERR03G21570, LPERR03G21660, LPERR03G21670, LPERR03G21700, LPERR03G21770, LPERR03G21850, LPERR03G21910, LPERR03G21920, LPERR03G21950, LPERR03G21980, LPERR03G22000, LPERR03G22020, LPERR03G22050, LPERR03G22070, LPERR03G22080, LPERR03G22090, LPERR03G22100, LPERR03G22120, LPERR03G22170, LPERR03G22200, LPERR03G22230, LPERR03G22260, LPERR03G22340, LPERR03G22420, LPERR03G22450,
LPERR03G22520, LPERR03G22540, LPERR03G22560, LPERR03G22600, LPERR03G22610, LPERR03G22630, LPERR03G22670, LPERR03G22790, LPERR03G22800, LPERR03G22840, LPERR03G22890, LPERR03G22900, LPERR03G22980, LPERR03G23060, LPERR03G23100, LPERR03G23120, LPERR03G23130, LPERR03G23160, LPERR03G23190, LPERR03G23230, LPERR03G23370, LPERR03G23390, LPERR03G23410, LPERR03G23440, LPERR03G23470,
LPERR03G23480, LPERR03G23500, LPERR03G23550, LPERR03G23580, LPERR03G23600, LPERR03G23610, LPERR03G23630, LPERR03G23640, LPERR03G23660, LPERR03G23730, LPERR03G23750, LPERR03G23810, LPERR03G23820, LPERR03G23830, LPERR03G23930, LPERR03G23940, LPERR03G23950, LPERR03G23970, LPERR03G24050, LPERR03G24080, LPERR03G24110, LPERR03G24220, LPERR03G24280, LPERR03G24340, LPERR03G24360,
LPERR03G24390, LPERR03G24480, LPERR03G24490, LPERR03G24510, LPERR03G24520, LPERR03G24550, LPERR03G24560, LPERR03G24690, LPERR03G24780, LPERR03G24810, LPERR03G24840, LPERR03G24880, LPERR03G24890, LPERR03G24940, LPERR03G25070, LPERR03G25080, LPERR03G25090, LPERR03G25100, LPERR03G25120, LPERR03G25130, LPERR03G25190, LPERR03G25210, LPERR03G25220, LPERR03G25230, LPERR03G25470,
LPERR03G25480, LPERR03G25490, LPERR03G25500, LPERR03G25510, LPERR03G25520, LPERR03G25570, LPERR03G25590, LPERR03G25600, LPERR03G25610, LPERR03G25740, LPERR03G25750, LPERR03G25810, LPERR03G25830, LPERR03G25910, LPERR03G25950, LPERR03G25980, LPERR03G25990, LPERR03G26000, LPERR03G26030, LPERR03G26040, LPERR03G26160, LPERR03G26190, LPERR03G26230, LPERR03G26250, LPERR03G26260,
LPERR03G26270, LPERR03G26320, LPERR03G26330, LPERR03G26340, LPERR03G26430, LPERR03G26460, LPERR03G26470, LPERR03G26540, LPERR03G26600, LPERR03G26610, LPERR03G26620, LPERR03G26680, LPERR03G26760, LPERR03G26780, LPERR03G26790, LPERR03G26890, LPERR03G27060, LPERR03G27080, LPERR03G27140, LPERR03G27170, LPERR03G27190, LPERR03G27270, LPERR03G27300, LPERR03G27310, LPERR03G27370,
LPERR03G27380, LPERR03G27400, LPERR03G27430, LPERR03G27450, LPERR03G27460, LPERR03G27570, LPERR03G27640, LPERR03G27670, LPERR03G27740, LPERR03G27760, LPERR03G27780, LPERR03G27790, LPERR03G27880, LPERR03G27920, LPERR03G27940, LPERR03G27970, LPERR03G28100, LPERR03G28170, LPERR03G28210, LPERR03G28230, LPERR03G28360, LPERR03G28380, LPERR03G28400, LPERR03G28420, LPERR03G28540,
LPERR03G28570, LPERR03G28590, LPERR03G28670, LPERR03G28770, LPERR03G28810, LPERR03G28820, LPERR03G28830, LPERR03G28840, LPERR03G28860, LPERR03G28980, LPERR03G29100, LPERR03G29150, LPERR03G29190, LPERR03G29200, LPERR03G29310, LPERR03G29380, LPERR03G29440, LPERR03G29470, LPERR03G29540, LPERR03G29640, LPERR03G29650, LPERR03G29680, LPERR03G29800, LPERR03G29930, LPERR03G29940,
LPERR03G29960, LPERR03G30010, LPERR03G30070, LPERR03G30120, LPERR03G30140, LPERR03G30160, LPERR03G30200, LPERR03G30230, LPERR03G30260, LPERR03G30270, LPERR03G30290, LPERR03G30300, LPERR03G30310, LPERR03G30320, LPERR03G30420, LPERR03G30430, LPERR03G30510, LPERR03G30590, LPERR03G30680, LPERR03G30700, LPERR03G30720, LPERR03G30760, LPERR03G30770, LPERR03G30790, LPERR03G30840,
LPERR03G30900, LPERR03G30960, LPERR03G30990, LPERR03G31000, LPERR03G31020, LPERR03G31030, LPERR03G31040, LPERR03G31050, LPERR03G31060, LPERR03G31070, LPERR03G31140, LPERR03G31210, LPERR03G31220, LPERR03G31230, LPERR03G31270, LPERR03G31290, LPERR03G31360, LPERR03G31370, LPERR03G31410, LPERR03G31440, LPERR03G31460, LPERR03G31500, LPERR03G31520, LPERR03G31530, LPERR03G31590,
LPERR03G31610, LPERR03G31620, LPERR03G31630, LPERR03G31660, LPERR03G31670, LPERR03G31730, LPERR03G31810, LPERR03G31830, LPERR03G31840, LPERR03G31850, LPERR03G31870, LPERR03G31940, LPERR03G31990, LPERR03G32000, LPERR03G32060, LPERR03G32070, LPERR03G32110, LPERR03G32120, LPERR03G32130, LPERR03G32170, LPERR03G32420, LPERR03G32540, LPERR03G32560, LPERR03G32570, LPERR03G32620,
LPERR03G32670, LPERR03G32730, LPERR03G32770, LPERR03G32800, LPERR03G32830, LPERR03G32850, LPERR03G32860, LPERR03G33020, LPERR03G33070, LPERR03G33080, LPERR03G33120, LPERR03G33300, LPERR03G33340, LPERR03G33460, LPERR03G33560, LPERR03G33570, LPERR03G33580, LPERR03G33610, LPERR03G33730, LPERR03G33750, LPERR03G33810, LPERR03G33920, LPERR03G33950, LPERR03G34150, LPERR03G34200,
LPERR03G34230, LPERR03G34240, LPERR03G34250, LPERR03G34260, LPERR03G34270, LPERR03G34330, LPERR03G34370, LPERR03G34430, LPERR03G34450, LPERR03G34470, LPERR03G34500, LPERR03G34560, LPERR03G34630, LPERR03G34640, LPERR03G34680, LPERR03G34690, LPERR03G34730, LPERR03G34780, LPERR03G34800, LPERR03G34810, LPERR03G34820, LPERR03G34930, LPERR03G34990, LPERR03G35090, LPERR03G35100,
LPERR03G35140, LPERR03G35160, LPERR03G35260, LPERR03G35290, LPERR03G35300, LPERR03G35360, LPERR03G35380, LPERR03G35400, LPERR03G35430, LPERR03G35530, LPERR03G35540, LPERR03G35550, LPERR03G35630, LPERR03G35640, LPERR03G35650, LPERR03G35720, LPERR03G35740, LPERR03G35760, LPERR03G35790, LPERR04G00020, LPERR04G00070, LPERR04G00090, LPERR04G00120, LPERR04G00170, LPERR04G00190,
LPERR04G00230, LPERR04G00290, LPERR04G00310, LPERR04G00380, LPERR04G00390, LPERR04G00530, LPERR04G00570, LPERR04G00660, LPERR04G00750, LPERR04G00770, LPERR04G00800, LPERR04G00870, LPERR04G00920, LPERR04G01070, LPERR04G01080, LPERR04G01150, LPERR04G01190, LPERR04G01230, LPERR04G01370, LPERR04G01380, LPERR04G01420, LPERR04G01430, LPERR04G01470, LPERR04G01510, LPERR04G01550,
LPERR04G01640, LPERR04G01670, LPERR04G01680, LPERR04G01800, LPERR04G01830, LPERR04G01870, LPERR04G01880, LPERR04G01930, LPERR04G01970, LPERR04G01980, LPERR04G02050, LPERR04G02060, LPERR04G02110, LPERR04G02120, LPERR04G02170, LPERR04G02180, LPERR04G02200, LPERR04G02250, LPERR04G02270, LPERR04G02490, LPERR04G02500, LPERR04G02520, LPERR04G02530, LPERR04G02570, LPERR04G02640,
LPERR04G02700, LPERR04G02720, LPERR04G02760, LPERR04G02780, LPERR04G02790, LPERR04G02880, LPERR04G02890, LPERR04G02920, LPERR04G02940, LPERR04G02960, LPERR04G02980, LPERR04G03060, LPERR04G03080, LPERR04G03350, LPERR04G03460, LPERR04G03470, LPERR04G03510, LPERR04G03630, LPERR04G03680, LPERR04G03750, LPERR04G03780, LPERR04G03790, LPERR04G03850, LPERR04G03860, LPERR04G03880,
LPERR04G03890, LPERR04G03910, LPERR04G03930, LPERR04G04010, LPERR04G04030, LPERR04G04060, LPERR04G04120, LPERR04G04170, LPERR04G04190, LPERR04G04200, LPERR04G04310, LPERR04G04380, LPERR04G04420, LPERR04G04500, LPERR04G04510, LPERR04G04540, LPERR04G04630, LPERR04G04650, LPERR04G04700, LPERR04G04740, LPERR04G04760, LPERR04G04780, LPERR04G04810, LPERR04G04840, LPERR04G04890,
LPERR04G04950, LPERR04G05000, LPERR04G05020, LPERR04G05060, LPERR04G05070, LPERR04G05130, LPERR04G05190, LPERR04G05210, LPERR04G05410, LPERR04G05450, LPERR04G05550, LPERR04G05560, LPERR04G05570, LPERR04G05620, LPERR04G05630, LPERR04G05660, LPERR04G05680, LPERR04G05690, LPERR04G05710, LPERR04G05780, LPERR04G05820, LPERR04G05840, LPERR04G05850, LPERR04G05870, LPERR04G05880,
LPERR04G05890, LPERR04G06010, LPERR04G06040, LPERR04G06050, LPERR04G06070, LPERR04G06140, LPERR04G06290, LPERR04G06340, LPERR04G06350, LPERR04G06360, LPERR04G06440, LPERR04G06450, LPERR04G06460, LPERR04G06570, LPERR04G06580, LPERR04G06650, LPERR04G06710, LPERR04G06720, LPERR04G06750, LPERR04G06770, LPERR04G06780, LPERR04G06910, LPERR04G06930, LPERR04G07020, LPERR04G07060,
LPERR04G07100, LPERR04G07130, LPERR04G07170, LPERR04G07260, LPERR04G07380, LPERR04G07410, LPERR04G07440, LPERR04G07450, LPERR04G07460, LPERR04G07520, LPERR04G07710, LPERR04G07730, LPERR04G07780, LPERR04G07790, LPERR04G07820, LPERR04G07850, LPERR04G07860, LPERR04G07870, LPERR04G07920, LPERR04G08060, LPERR04G08080, LPERR04G08130, LPERR04G08190, LPERR04G08210, LPERR04G08220,
LPERR04G08230, LPERR04G08270, LPERR04G08360, LPERR04G08370, LPERR04G08540, LPERR04G08560, LPERR04G08620, LPERR04G08650, LPERR04G08670, LPERR04G08680, LPERR04G08770, LPERR04G08840, LPERR04G08880, LPERR04G08960, LPERR04G08980, LPERR04G08990, LPERR04G09010, LPERR04G09040, LPERR04G09050, LPERR04G09060, LPERR04G09120, LPERR04G09160, LPERR04G09180, LPERR04G09220, LPERR04G09230,
LPERR04G09240, LPERR04G09310, LPERR04G09420, LPERR04G09450, LPERR04G09550, LPERR04G09610, LPERR04G09640, LPERR04G09650, LPERR04G09680, LPERR04G09740, LPERR04G09780, LPERR04G09800, LPERR04G09830, LPERR04G09880, LPERR04G09950, LPERR04G09980, LPERR04G10060, LPERR04G10070, LPERR04G10170, LPERR04G10180, LPERR04G10190, LPERR04G10200, LPERR04G10210, LPERR04G10250, LPERR04G10260,
LPERR04G10270, LPERR04G10280, LPERR04G10300, LPERR04G10390, LPERR04G10400, LPERR04G10450, LPERR04G10460, LPERR04G10470, LPERR04G10480, LPERR04G10510, LPERR04G10550, LPERR04G10560, LPERR04G10570, LPERR04G10610, LPERR04G10650, LPERR04G10730, LPERR04G10740, LPERR04G10750, LPERR04G10810, LPERR04G10830, LPERR04G10840, LPERR04G10870, LPERR04G10910, LPERR04G10940, LPERR04G11090,
LPERR04G11190, LPERR04G11260, LPERR04G11280, LPERR04G11330, LPERR04G11370, LPERR04G11450, LPERR04G11700, LPERR04G11840, LPERR04G11870, LPERR04G11900, LPERR04G11980, LPERR04G12030, LPERR04G12080, LPERR04G12100, LPERR04G12160, LPERR04G12190, LPERR04G12200, LPERR04G12210, LPERR04G12220, LPERR04G12390, LPERR04G12430, LPERR04G12490, LPERR04G12510, LPERR04G12540, LPERR04G12570,
LPERR04G12610, LPERR04G12680, LPERR04G12830, LPERR04G12860, LPERR04G12950, LPERR04G12960, LPERR04G12970, LPERR04G13070, LPERR04G13100, LPERR04G13140, LPERR04G13300, LPERR04G13380, LPERR04G13390, LPERR04G13400, LPERR04G13450, LPERR04G13540, LPERR04G13630, LPERR04G13680, LPERR04G13760, LPERR04G13820, LPERR04G14020, LPERR04G14100, LPERR04G14290, LPERR04G14300, LPERR04G14390,
LPERR04G14410, LPERR04G14490, LPERR04G14650, LPERR04G14710, LPERR04G14790, LPERR04G14810, LPERR04G14840, LPERR04G14890, LPERR04G14900, LPERR04G14950, LPERR04G14980, LPERR04G15050, LPERR04G15090, LPERR04G15120, LPERR04G15140, LPERR04G15210, LPERR04G15260, LPERR04G15330, LPERR04G15400, LPERR04G15490, LPERR04G15740, LPERR04G15830, LPERR04G15920, LPERR04G16140, LPERR04G16150,
LPERR04G16160, LPERR04G16180, LPERR04G16220, LPERR04G16450, LPERR04G16580, LPERR04G16590, LPERR04G16600, LPERR04G16650, LPERR04G16780, LPERR04G16790, LPERR04G16810, LPERR04G16820, LPERR04G16900, LPERR04G16910, LPERR04G16970, LPERR04G16980, LPERR04G17130, LPERR04G17140, LPERR04G17150, LPERR04G17180, LPERR04G17210, LPERR04G17240, LPERR04G17280, LPERR04G17320, LPERR04G17350,
LPERR04G17390, LPERR04G17430, LPERR04G17450, LPERR04G17670, LPERR04G17700, LPERR04G17870, LPERR04G17880, LPERR04G17960, LPERR04G18210, LPERR04G18230, LPERR04G18300, LPERR04G18340, LPERR04G18400, LPERR04G18500, LPERR04G18550, LPERR04G18610, LPERR04G18640, LPERR04G18730, LPERR04G18780, LPERR04G18820, LPERR04G18870, LPERR04G18900, LPERR04G18910, LPERR04G18920, LPERR04G18940,
LPERR04G19010, LPERR04G19020, LPERR04G19090, LPERR04G19100, LPERR04G19240, LPERR04G19280, LPERR04G19360, LPERR04G19380, LPERR04G19410, LPERR04G19430, LPERR04G19570, LPERR04G19680, LPERR04G19820, LPERR04G19840, LPERR04G19850, LPERR04G19890, LPERR04G19900, LPERR04G19990, LPERR04G20080, LPERR04G20220, LPERR04G20240, LPERR04G20350, LPERR04G20380, LPERR04G20390, LPERR04G20430,
LPERR04G20590, LPERR04G20600, LPERR04G20610, LPERR04G20620, LPERR04G20880, LPERR04G20940, LPERR04G20960, LPERR04G20970, LPERR04G20980, LPERR04G21000, LPERR04G21010, LPERR04G21050, LPERR04G21060, LPERR04G21080, LPERR04G21090, LPERR04G21130, LPERR04G21150, LPERR04G21240, LPERR04G21290, LPERR04G21400, LPERR04G21480, LPERR04G21540, LPERR04G21570, LPERR04G21590, LPERR04G21660,
LPERR04G21720, LPERR04G21750, LPERR04G21760, LPERR04G21850, LPERR04G21930, LPERR04G21960, LPERR04G21990, LPERR04G22050, LPERR04G22150, LPERR04G22170, LPERR04G22210, LPERR04G22420, LPERR04G22480, LPERR04G22550, LPERR04G22610, LPERR04G22680, LPERR04G22690, LPERR04G22700, LPERR04G22720, LPERR04G22750, LPERR04G22870, LPERR04G22930, LPERR04G22940, LPERR04G22960, LPERR04G22990,
LPERR04G23010, LPERR04G23040, LPERR04G23100, LPERR04G23180, LPERR04G23190, LPERR04G23230, LPERR04G23240, LPERR04G23270, LPERR04G23280, LPERR04G23360, LPERR04G23460, LPERR04G23540, LPERR04G23580, LPERR04G23590, LPERR04G23620, LPERR04G23660, LPERR04G23690, LPERR04G23710, LPERR04G23790, LPERR04G23930, LPERR04G23940, LPERR04G23990, LPERR04G24010, LPERR04G24080, LPERR04G24090,
LPERR04G24100, LPERR04G24130, LPERR04G24150, LPERR04G24240, LPERR04G24270, LPERR04G24280, LPERR04G24310, LPERR04G24330, LPERR04G24360, LPERR04G24430, LPERR04G24440, LPERR04G24510, LPERR04G24530, LPERR04G24540, LPERR04G24550, LPERR04G24560, LPERR04G24610, LPERR04G24640, LPERR04G24660, LPERR04G24700, LPERR04G24710, LPERR04G24720, LPERR04G24730, LPERR04G24760, LPERR04G24780,
LPERR04G24790, LPERR04G24800, LPERR04G24850, LPERR04G24910, LPERR04G24970, LPERR04G24980, LPERR04G24990, LPERR04G25000, LPERR04G25010, LPERR04G25030, LPERR04G25120, LPERR04G25150, LPERR04G25180, LPERR04G25330, LPERR04G25370, LPERR04G25400, LPERR04G25420, LPERR04G25520, LPERR04G25550, LPERR04G25650, LPERR04G25690, LPERR04G25710, LPERR04G25730, LPERR04G25770, LPERR04G25810,
LPERR04G25820, LPERR04G26040, LPERR04G26070, LPERR04G26090, LPERR04G26120, LPERR04G26160, LPERR04G26180, LPERR04G26250, LPERR04G26320, LPERR04G26350, LPERR05G00040, LPERR05G00060, LPERR05G00090, LPERR05G00100, LPERR05G00130, LPERR05G00160, LPERR05G00290, LPERR05G00300, LPERR05G00360, LPERR05G00370, LPERR05G00450, LPERR05G00520, LPERR05G00590, LPERR05G00630, LPERR05G00660,
LPERR05G00670, LPERR05G00700, LPERR05G00710, LPERR05G00720, LPERR05G00840, LPERR05G00860, LPERR05G00870, LPERR05G00900, LPERR05G00970, LPERR05G00980, LPERR05G01000, LPERR05G01150, LPERR05G01190, LPERR05G01230, LPERR05G01280, LPERR05G01290, LPERR05G01310, LPERR05G01370, LPERR05G01450, LPERR05G01460, LPERR05G01470, LPERR05G01640, LPERR05G01650, LPERR05G01670, LPERR05G01680,
LPERR05G01720, LPERR05G01800, LPERR05G01830, LPERR05G01880, LPERR05G01940, LPERR05G01970, LPERR05G01990, LPERR05G02030, LPERR05G02120, LPERR05G02130, LPERR05G02190, LPERR05G02200, LPERR05G02230, LPERR05G02240, LPERR05G02270, LPERR05G02300, LPERR05G02310, LPERR05G02330, LPERR05G02370, LPERR05G02380, LPERR05G02510, LPERR05G02570, LPERR05G02620, LPERR05G02630, LPERR05G02670,
LPERR05G02690, LPERR05G02730, LPERR05G02740, LPERR05G02750, LPERR05G02760, LPERR05G02770, LPERR05G02790, LPERR05G02810, LPERR05G02910, LPERR05G02920, LPERR05G02930, LPERR05G02940, LPERR05G02970, LPERR05G03030, LPERR05G03140, LPERR05G03240, LPERR05G03260, LPERR05G03270, LPERR05G03280, LPERR05G03290, LPERR05G03320, LPERR05G03350, LPERR05G03360, LPERR05G03390, LPERR05G03460,
LPERR05G03470, LPERR05G03480, LPERR05G03580, LPERR05G03590, LPERR05G03630, LPERR05G03640, LPERR05G03660, LPERR05G03670, LPERR05G03680, LPERR05G03770, LPERR05G03810, LPERR05G03930, LPERR05G03950, LPERR05G04060, LPERR05G04070, LPERR05G04190, LPERR05G04230, LPERR05G04250, LPERR05G04310, LPERR05G04320, LPERR05G04400, LPERR05G04430, LPERR05G04440, LPERR05G04490, LPERR05G04520,
LPERR05G04550, LPERR05G04600, LPERR05G04660, LPERR05G04670, LPERR05G04700, LPERR05G04740, LPERR05G04810, LPERR05G04820, LPERR05G04850, LPERR05G05010, LPERR05G05070, LPERR05G05090, LPERR05G05220, LPERR05G05250, LPERR05G05270, LPERR05G05350, LPERR05G05360, LPERR05G05420, LPERR05G05430, LPERR05G05450, LPERR05G05480, LPERR05G05500, LPERR05G05540, LPERR05G05580, LPERR05G05600,
LPERR05G05680, LPERR05G05690, LPERR05G05730, LPERR05G05740, LPERR05G05780, LPERR05G05800, LPERR05G05850, LPERR05G05860, LPERR05G05880, LPERR05G05890, LPERR05G05900, LPERR05G05920, LPERR05G05950, LPERR05G05980, LPERR05G05990, LPERR05G06050, LPERR05G06060, LPERR05G06090, LPERR05G06100, LPERR05G06110, LPERR05G06130, LPERR05G06140, LPERR05G06230, LPERR05G06270, LPERR05G06290,
LPERR05G06320, LPERR05G06340, LPERR05G06350, LPERR05G06410, LPERR05G06420, LPERR05G06440, LPERR05G06450, LPERR05G06460, LPERR05G06590, LPERR05G06620, LPERR05G06870, LPERR05G06890, LPERR05G06980, LPERR05G07000, LPERR05G07070, LPERR05G07160, LPERR05G07200, LPERR05G07220, LPERR05G07240, LPERR05G07270, LPERR05G07370, LPERR05G07380, LPERR05G07400, LPERR05G07430, LPERR05G07460,
LPERR05G07590, LPERR05G07640, LPERR05G07660, LPERR05G07670, LPERR05G07750, LPERR05G07780, LPERR05G07820, LPERR05G07850, LPERR05G07890, LPERR05G07950, LPERR05G08140, LPERR05G08160, LPERR05G08190, LPERR05G08200, LPERR05G08280, LPERR05G08360, LPERR05G08430, LPERR05G08490, LPERR05G08510, LPERR05G08590, LPERR05G08610, LPERR05G08660, LPERR05G08690, LPERR05G08740, LPERR05G08810,
LPERR05G08820, LPERR05G08830, LPERR05G08840, LPERR05G08890, LPERR05G08940, LPERR05G08960, LPERR05G08980, LPERR05G09000, LPERR05G09020, LPERR05G09030, LPERR05G09070, LPERR05G09100, LPERR05G09130, LPERR05G09150, LPERR05G09170, LPERR05G09200, LPERR05G09270, LPERR05G09340, LPERR05G09380, LPERR05G09400, LPERR05G09410, LPERR05G09510, LPERR05G09580, LPERR05G09590, LPERR05G09620,
LPERR05G09680, LPERR05G09770, LPERR05G09780, LPERR05G09790, LPERR05G09830, LPERR05G09860, LPERR05G09890, LPERR05G09920, LPERR05G09930, LPERR05G09980, LPERR05G10010, LPERR05G10040, LPERR05G10070, LPERR05G10080, LPERR05G10110, LPERR05G10140, LPERR05G10170, LPERR05G10200, LPERR05G10220, LPERR05G10230, LPERR05G10330, LPERR05G10340, LPERR05G10360, LPERR05G10370, LPERR05G10380,
LPERR05G10410, LPERR05G10440, LPERR05G10490, LPERR05G10500, LPERR05G10520, LPERR05G10560, LPERR05G10580, LPERR05G10660, LPERR05G10710, LPERR05G10720, LPERR05G10750, LPERR05G10760, LPERR05G10790, LPERR05G10920, LPERR05G10940, LPERR05G10960, LPERR05G11030, LPERR05G11080, LPERR05G11100, LPERR05G11140, LPERR05G11200, LPERR05G11250, LPERR05G11340, LPERR05G11420, LPERR05G11560,
LPERR05G11590, LPERR05G11610, LPERR05G11630, LPERR05G11660, LPERR05G11680, LPERR05G11840, LPERR05G11850, LPERR05G11950, LPERR05G11980, LPERR05G12050, LPERR05G12080, LPERR05G12100, LPERR05G12120, LPERR05G12280, LPERR05G12300, LPERR05G12320, LPERR05G12330, LPERR05G12350, LPERR05G12400, LPERR05G12510, LPERR05G12520, LPERR05G12540, LPERR05G12550, LPERR05G12600, LPERR05G12630,
LPERR05G12640, LPERR05G12660, LPERR05G12670, LPERR05G12680, LPERR05G12710, LPERR05G12830, LPERR05G12860, LPERR05G12920, LPERR05G13030, LPERR05G13060, LPERR05G13090, LPERR05G13120, LPERR05G13130, LPERR05G13190, LPERR05G13270, LPERR05G13330, LPERR05G13360, LPERR05G13420, LPERR05G13440, LPERR05G13450, LPERR05G13460, LPERR05G13520, LPERR05G13530, LPERR05G13540, LPERR05G13590,
LPERR05G13600, LPERR05G13610, LPERR05G13620, LPERR05G13630, LPERR05G13660, LPERR05G13700, LPERR05G13740, LPERR05G13800, LPERR05G13830, LPERR05G13860, LPERR05G13880, LPERR05G13890, LPERR05G13930, LPERR05G13960, LPERR05G13970, LPERR05G14130, LPERR05G14140, LPERR05G14160, LPERR05G14280, LPERR05G14360, LPERR05G14380, LPERR05G14390, LPERR05G14430, LPERR05G14440, LPERR05G14520,
LPERR05G14540, LPERR05G14570, LPERR05G14680, LPERR05G14710, LPERR05G14730, LPERR05G14750, LPERR05G14780, LPERR05G14790, LPERR05G14820, LPERR05G14930, LPERR05G15080, LPERR05G15200, LPERR05G15330, LPERR05G15340, LPERR05G15400, LPERR05G15430, LPERR05G15460, LPERR05G15510, LPERR05G15540, LPERR05G15550, LPERR05G15560, LPERR05G15610, LPERR05G15620, LPERR05G15640, LPERR05G15660,
LPERR05G15670, LPERR05G15830, LPERR05G15840, LPERR05G15880, LPERR05G15920, LPERR05G16110, LPERR05G16140, LPERR05G16210, LPERR05G16240, LPERR05G16270, LPERR05G16330, LPERR05G16370, LPERR05G16390, LPERR05G16440, LPERR05G16450, LPERR05G16490, LPERR05G16510, LPERR05G16570, LPERR05G16580, LPERR05G16590, LPERR05G16640, LPERR05G16670, LPERR05G16750, LPERR05G16820, LPERR05G16850,
LPERR05G16920, LPERR05G17000, LPERR05G17020, LPERR05G17030, LPERR05G17040, LPERR05G17050, LPERR05G17120, LPERR05G17210, LPERR05G17330, LPERR05G17420, LPERR05G17430, LPERR05G17470, LPERR05G17480, LPERR05G17490, LPERR05G17500, LPERR05G17520, LPERR05G17580, LPERR05G17600, LPERR05G17680, LPERR05G17700, LPERR05G17730, LPERR05G17870, LPERR05G17880, LPERR05G17890, LPERR05G17970,
LPERR05G18030, LPERR05G18040, LPERR05G18070, LPERR05G18080, LPERR05G18250, LPERR05G18260, LPERR05G18270, LPERR05G18290, LPERR05G18340, LPERR05G18440, LPERR05G18480, LPERR05G18490, LPERR05G18540, LPERR05G18560, LPERR05G18580, LPERR05G18590, LPERR05G18660, LPERR05G18680, LPERR05G18690, LPERR05G18700, LPERR05G18750, LPERR05G18780, LPERR05G18810, LPERR05G18870, LPERR05G18890,
LPERR05G19010, LPERR05G19030, LPERR05G19050, LPERR05G19130, LPERR05G19140, LPERR05G19150, LPERR05G19190, LPERR05G19240, LPERR05G19270, LPERR05G19300, LPERR05G19340, LPERR05G19370, LPERR05G19420, LPERR05G19430, LPERR05G19440, LPERR05G19450, LPERR05G19460, LPERR05G19520, LPERR05G19530, LPERR05G19540, LPERR05G19580, LPERR05G19620, LPERR05G19640, LPERR05G19650, LPERR05G19660,
LPERR05G19670, LPERR05G19680, LPERR05G19690, LPERR05G19700, LPERR05G19740, LPERR05G19770, LPERR05G19840, LPERR05G19930, LPERR05G19960, LPERR05G20000, LPERR05G20010, LPERR05G20030, LPERR05G20270, LPERR05G20350, LPERR05G20380, LPERR05G20400, LPERR05G20430, LPERR05G20500, LPERR05G20510, LPERR05G20550, LPERR05G20570, LPERR05G20590, LPERR05G20620, LPERR05G20650, LPERR05G20710,
LPERR05G20730, LPERR05G20750, LPERR05G20800, LPERR05G20820, LPERR05G20940, LPERR05G20980, LPERR05G21040, LPERR05G21090, LPERR05G21100, LPERR05G21200, LPERR05G21220, LPERR05G21250, LPERR05G21270, LPERR05G21320, LPERR05G21330, LPERR05G21350, LPERR05G21390, LPERR05G21410, LPERR05G21420, LPERR05G21450, LPERR05G21460, LPERR05G21490, LPERR05G21500, LPERR05G21570, LPERR05G21580,
LPERR05G21670, LPERR05G21690, LPERR05G21720, LPERR05G21760, LPERR05G21770, LPERR05G21800, LPERR05G21830, LPERR05G21840, LPERR05G21850, LPERR05G21880, LPERR05G21980, LPERR05G22010, LPERR05G22040, LPERR05G22080, LPERR05G22090, LPERR05G22120, LPERR05G22140, LPERR05G22170, LPERR05G22260, LPERR05G22290, LPERR05G22300, LPERR05G22350, LPERR05G22460, LPERR05G22470, LPERR05G22490

Regulon: LPERR11G07100 targets
